One CAZy family.
Mechanism: Retaining a
Clan: GH-H
3D Structure Status: ( β / α ) 8 barrel
Catalytic Nucleophile/Base: Asp (experimental)
Catalytic Proton Donor: Glu (experimental)

Activities (name, then the residues and bonds around the reacting bond, then the reactant):
EC 3.2.1.41: pullulan endo-a-1,6-glucosidase aDGlcp 1,4 aDGlcp 1,6 aDGlcp 1,4 aDGlcp H2O
EC 3.2.1.68: starch endo-a-1,6-glucosidase aDGlcp 1,4 aDGlcp 1,6 (aDGlcp-1,4)aDGlcp 1,4 aDGlcp H2O
Characterized enzymes:
alkaline amylase-pullulanase, EC 3.2.1.41 - Bacillus sp. (in: firmicutes) KSM-1378; GenBank AAS36537.1; UniProt P70983
pullulanase type I (Sap;BibA;SAG1216;SAG_1216), EC 3.2.1.41 - Streptococcus agalactiae 2603V/R; GenBank AAN00098.1; UniProt Q8DZ94
pullulanase (SpuA), EC 3.2.1.41 - Streptococcus pneumoniae 3.B; GenBank AAG33958.1; UniProt Q9F930
glycogen-degrading enzyme (SpuA;PulA;SP0268), EC 3.2.1.68 - Streptococcus pneumoniae TIGR4; GenBank AAK74446.1; UniProt A0A0H2UNG0, Q97SQ7; PDB 2YA0, 2YA1, 2YA2
Spy49_1626c (PulA), EC 3.2.1.41 - Streptococcus pyogenes NZ131; GenBank ACI61883.1; UniProt A0A0H3C2B1, B5XIM1, Q8KLP1
bifunctional amylopullulanase (ApuA;SSU1849), EC 3.2.1.41 - Streptococcus suis P1/7; GenBank CAR47543.1; UniProt C5VVZ9
amylopullulanase (Ss4;PulSS4), EC 3.2.1.41 - uncultured bacterium; GenBank AGL50935.1; UniProt R4NSY4

Name of this entry: Glycoside Hydrolase family GH13_12.